Amino acids and related molecules in Brevundimonas viscosa CGMCC 1 10683
Subsystem of EMBL GEMs Brevundimonas viscosa CGMCC 1 10683, a genome-scale metabolic model of Brevundimonas viscosa CGMCC 1 10683. It holds 6 reactions and 4 genes.
The model file names no subsystems; reactions are grouped by the subsystem or pathway that their identifiers have in BiGG, VMH, KEGG or MetaCyc, so a group may be only a fragment of its pathway.

1. Dihydroxy acid dehydratase  2 3 dihydroxy 3 methylpentanoate
   (R)-2,3-Dihydroxy-3-methylpentanoate → H2O + R 2 Oxo 3 methylpentanoate  (cytosol)

2. Isoleucine dehydrogenase, EC 1.4.1.20, 1.4.1.9
   H2O + L-Isoleucine + NAD+ ⇌ H+ + NADH + Ammonium + R 2 Oxo 3 methylpentanoate  (cytosol)
   Genes: WP_092311594.1

3. Histidinol phosphate transaminase, EC 2.6.1.9
   L-Glutamate + 3-(Imidazol-4-yl)-2-oxopropyl phosphate → 2-Oxoglutarate + H+ + L-Histidinol phosphate  (cytosol)
   Genes: WP_092307476.1

4. Phosphoribosyl AMP cyclohydrolase, EC 3.5.4.19
   H+ + H2O + 1-(5-Phosphoribosyl)-AMP → 1-(5-Phosphoribosyl)-5-[(5-phosphoribosylamino)methylideneamino]imidazole-4-carboxamide  (cytosol)
   Genes: WP_092310611.1

5. O succinylhomoserine lyase  methanethiol, EC 4.2.99.9
   O-Succinyl-L-homoserine + Methanethiol → H+ + L-Methionine + Succinate  (cytosol)

6. Tryptophanase  L cysteine, EC 4.4.1.1, 4.4.1.28, 4.4.1.8
   L-Cysteine + H2O → H+ + Hydrogen sulfide + Ammonium + Pyruvate  (cytosol)
   Genes: WP_092311845.1